One subsystem of EMBL GEMs Rhizobium oryzae CGMCC 1 7048, a genome-scale metabolic model of Rhizobium oryzae CGMCC 1 7048: 3 reactions and 1 gene.
The model file names no subsystems; reactions are grouped by the subsystem or pathway that their identifiers have in BiGG, VMH, KEGG or MetaCyc, so a group may be only a fragment of its pathway.

reaction | equation | compartment | EC | gene rule | PMID
Galactose 1 phosphate uridylyltransferase | Alpha-D-Galactose 1-phosphate + H+ + UTP <=> Diphosphate + UDPgalactose | cytosol | 2.7.7.64 | - | -
Beta-glucuronidase (tryptophanyl) | H2O + Tryptophanyl-beta-D-glucuronide => D-Glucuronate + H+ + L-Tryptophan | cytosol | - | WP_075629612.1 | -
Glucuronosyltransferase (tryptophanyl) | L-Tryptophan + UDP-D-glucuronate <=> UDP + Tryptophanyl-beta-D-glucuronide | cytosol | - | - | -

Subsystem: Galactose metabolism